A KEGG organism pathway
Organism: Gorilla gorilla gorilla (western lowland gorilla) (Eukaryotes > Animals > Mammals > Primates)
Genes are placed on KEGG's reference pathway by orthology. The organism may not use every step.

Interactions and regulation (reference wiring, genes placed by orthology):
* GNRH1 activates GNRHR.
* GNRHR activates GNAS/101132215 [GNAS] and GNAQ group (GNAQ, GNA11, 101149632 [GNA11], 129531713 [GNA11]).
* GNAS/101132215 [GNAS] activates ADCY1 group (ADCY1, ADCY2, ADCY3, ADCY4, ADCY5, ADCY6, ADCY7, ADCY8, ADCY9).
* ADCY1 group is linked to PRKACB/PRKACG/PRKACA via 3',5'-Cyclic AMP.
* PRKACB/PRKACG/PRKACA activates ATF4/101153927 [ATF4] by phosphorylation.
* GNAQ group activates PLCB3 group (PLCB3, PLCB2, PLCB1, PLCB4).
* PLCB3 group is linked to ITPR1/ITPR2/ITPR3 via D-myo-Inositol 1,4,5-trisphosphate.
* PLCB3 group is linked to PRKCA/PRKCB/PRKCD via Diacylglycerol.
* ITPR1/ITPR2/ITPR3 is linked to CALM2 group (CALM2, CALML4, CALM1, CALML5, CALML3, CALM3, CALML6, 101140627 [CALM]) via Calcium cation.
* CALM2 group activates CAMK2D group (CAMK2D, CAMK2G, CAMK2B, CAMK2A).
* PRKCA/PRKCB/PRKCD acts indirectly on MAP3K1 group (MAP3K1, MAP3K2, MAP3K3, MAP3K4), MAPK7, PLA2G4C group (PLA2G4C, PLA2G4E, PLA2G4F, PLA2G4A, PLA2G4D, PLA2G4B, 129529226 [PLA2G4], 129531982 [PLA2G4], 129532042 [PLA2G4], 129534588 [PLA2G4], 134758744 [PLA2G4]), PLD1/PLD2, SRC, PTK2B and MMP14.
* PRKCA/PRKCB/PRKCD activates RAF1 by phosphorylation.
* MAP3K1 group activates MAP2K3/MAP2K6 by phosphorylation.
* MAP2K3/MAP2K6 activates MAPK12 group (MAPK12, MAPK11, MAPK13, MAPK14) by phosphorylation.
* MMP14 binds MMP2.
* MMP2 activates HBEGF.
* HBEGF activates EGFR.
* EGFR activates GRB2.
* GRB2 activates SOS1/SOS2.
* SOS1/SOS2 activates HRAS/KRAS/NRAS.
* HRAS/KRAS/NRAS activates RAF1.
* RAF1 activates MAP2K1/MAP2K2 by phosphorylation.
* MAP2K1/MAP2K2 activates MAPK3/MAPK1 by phosphorylation.
* MAPK3/MAPK1 activates ELK1 and EGR1 by phosphorylation.
* SRC acts indirectly on CDC42/101128843 [CDC42].
* SRC activates EGFR by phosphorylation.
* SRC indirectly activates HRAS/KRAS/NRAS.
* CDC42/101128843 [CDC42] acts indirectly on MAP3K1.
* MAP3K1 activates MAP2K4/MAP2K7/101154090 [MAP2K4] by phosphorylation.
* MAP2K4/MAP2K7/101154090 [MAP2K4] activates MAPK8/MAPK10/MAPK9 by phosphorylation.
* MAPK8/MAPK10/MAPK9 activates JUN by phosphorylation.

Genes:
* CGA (101123865): glycoprotein hormones alpha chain [K08522]
* CDC42 (101124029): cell division control protein 42 homolog isoform X1 [K04393]
* MAPK8 (101124033): mitogen-activated protein kinase 8 isoform X2 [K04440; EC 2.7.11.24]
* MAP2K7 (101124339): dual specificity mitogen-activated protein kinase kinase 7 isoform X4 [K04431; EC 2.7.12.2]
* ITPR3 (101124725): inositol 1,4,5-trisphosphate receptor type 3 isoform X6 [K04960]
* PRKCA (101124828): protein kinase [K02677; EC 2.7.11.13]
* ADCY4 (101125890): adenylate cyclase type 4 isoform X1 [K08044; EC 4.6.1.1]
* ADCY1 (101125943): adenylate cyclase type 1 [K08041; EC 4.6.1.1]
* EGFR (101126190): epidermal growth factor receptor isoform X1 [K04361; EC 2.7.10.1]
* ADCY7 (101126268): adenylate cyclase type 7 isoform X1 [K08047; EC 4.6.1.1]
* GNRH1 (101126661): progonadoliberin-1 [K05252]
* PLA2G4C (101126764): cytosolic phospholipase A2 gamma [K16342; EC 3.1.1.4]
* GNRHR (101126857): gonadotropin-releasing hormone receptor isoform X1 [K04280]
* MAP2K2 (101126885): dual specificity mitogen-activated protein kinase kinase 2 [K04369; EC 2.7.12.2]
* 101128843: cell division control protein 42 homolog [K04393]
* PLCB3 (101129357): 1-phosphatidylinositol 4,5-bisphosphate phosphodiesterase beta-3 [K05858; EC 3.1.4.11]
* GNA11 (101129671): guanine nucleotide-binding protein subunit alpha-11 [K04635]
* SOS1 (101130824): son of sevenless homolog 1 isoform X1 [K03099]
* CACNA1F (101131714): voltage-dependent L-type calcium channel subunit alpha-1F isoform X1 [K04853]
* 101132215: neuroendocrine secretory protein 55 [K04632]
* MAP2K1 (101132391): dual specificity mitogen-activated protein kinase kinase 1 isoform X1 [K04368; EC 2.7.12.2]
* MAPK10 (101133141): mitogen-activated protein kinase 10 isoform X1 [K04440; EC 2.7.11.24]
* ELK1 (101133308): LOW QUALITY PROTEIN: ETS domain-containing protein Elk-1 [K04375]
* PRKCD (101133370): protein kinase C delta type [K06068; EC 2.7.11.13]
* GRB2 (101133976): growth factor receptor-bound protein 2 [K04364]
* CACNA1C (101134060): voltage-dependent L-type calcium channel subunit alpha-1C isoform X1 [K04850]
* PRKACB (101134260): cAMP-dependent protein kinase catalytic subunit beta isoform X1 [K04345; EC 2.7.11.11]
* MAPK12 (101134492): mitogen-activated protein kinase 12 isoform X1 [K04441; EC 2.7.11.24]
* CAMK2D (101134676): calcium/calmodulin-dependent protein kinase type II subunit delta isoform X29 [K04515; EC 2.7.11.17]
* MAPK11 (101134843): mitogen-activated protein kinase 11 [K04441; EC 2.7.11.24]
* PLD1 (101135150): phospholipase D1 isoform X1 [K01115; EC 3.1.4.4]
* PTK2B (101135800): protein-tyrosine kinase 2-beta isoform X1 [K05871; EC 2.7.10.2]
* MAPK3 (101135988): LOW QUALITY PROTEIN: mitogen-activated protein kinase 3 [K04371; EC 2.7.11.24]
* PLD2 (101135996): phospholipase D2 isoform X1 [K01115; EC 3.1.4.4]
* HRAS (101136425): GTPase HRas isoform X1 [K02833]
* RAF1 (101136454): RAF proto-oncogene serine/threonine-protein kinase isoform X3 [K04366; EC 2.7.11.1]
* CAMK2G (101136547): calcium/calmodulin-dependent protein kinase type II subunit gamma isoform X1 [K04515; EC 2.7.11.17]
* MAP3K1 (101136722): mitogen-activated protein kinase kinase kinase 1 [K04416; EC 2.7.11.25]
* MAPK7 (101137450): mitogen-activated protein kinase 7 isoform X1 [K04464; EC 2.7.11.24]
* SOS2 (101137539): son of sevenless homolog 2 [K03099]
* PLA2G4E (101137812): cytosolic phospholipase A2 epsilon [K16342; EC 3.1.1.4]
* PLA2G4F (101138793): cytosolic phospholipase A2 zeta [K16342; EC 3.1.1.4]
* HBEGF (101138938): proheparin-binding EGF-like growth factor [K08523]
* CALM2 (101139013): calmodulin-2 isoform X1 [K02183]
* CALML4 (101139397): calmodulin-like protein 4 isoform X1 [K02183]
* ATF4 (101139584): cyclic AMP-dependent transcription factor ATF-4 [K04374]
* ADCY6 (101139873): adenylate cyclase type 6 [K08046; EC 4.6.1.1]
* MAPK1 (101140164): mitogen-activated protein kinase 1 [K04371; EC 2.7.11.24]
* PLCB2 (101140350): 1-phosphatidylinositol 4,5-bisphosphate phosphodiesterase beta-2 isoform X1 [K05858; EC 3.1.4.11]
* 101140627: calmodulin-2-like [K02183]
* CACNA1D (101140987): voltage-dependent L-type calcium channel subunit alpha-1D [K04851]
* ADCY2 (101141389): adenylate cyclase type 2 [K08042; EC 4.6.1.1]
* MAP2K6 (101142374): dual specificity mitogen-activated protein kinase kinase 6 [K04433; EC 2.7.12.2]
* MMP14 (101142469): matrix metalloproteinase-14 [K07763; EC 3.4.24.80]
* ADCY8 (101142672): adenylate cyclase type 8 isoform X1 [K08048; EC 4.6.1.1]
* FSHB (101143526): follitropin subunit beta [K05250]
* MAP2K4 (101143954): dual specificity mitogen-activated protein kinase kinase 4 isoform X1 [K04430; EC 2.7.12.2]
* ADCY3 (101144031): adenylate cyclase type 3 isoform X4 [K08043; EC 4.6.1.1]
* KRAS (101144039): GTPase KRas isoform X1 [K07827]
* ADCY9 (101145410): adenylate cyclase type 9 [K08049; EC 4.6.1.1]
* MAP2K3 (101145420): dual specificity mitogen-activated protein kinase kinase 3 isoform X1 [K04432; EC 2.7.12.2]
* JUN (101145729): transcription factor AP-1 [K04448]
* NRAS (101146562): GTPase NRas [K07828]
* MMP2 (101147102): 72 kDa type IV collagenase [K01398; EC 3.4.24.24]
* PLA2G4A (101147399): cytosolic phospholipase A2 [K16342; EC 3.1.1.4]
* MAP3K3 (101148044): mitogen-activated protein kinase kinase kinase 3 isoform X3 [K04421; EC 2.7.11.25]
* CAMK2B (101148194): calcium/calmodulin-dependent protein kinase type II subunit beta isoform X1 [K04515; EC 2.7.11.17]
* MAPK13 (101148438): mitogen-activated protein kinase 13 isoform X3 [K04441; EC 2.7.11.24]
* CALM1 (101149474): calmodulin-1 [K02183]
* 101149632: guanine nucleotide-binding protein subunit alpha-11 [K04635]
* GNAQ (101149651): guanine nucleotide-binding protein G(q) subunit alpha [K04634]
* MAP3K2 (101149805): mitogen-activated protein kinase kinase kinase 2 [K04420; EC 2.7.11.25]
* ADCY5 (101150181): adenylate cyclase type 5 isoform X2 [K08045; EC 4.6.1.1]
* CACNA1S (101150507): voltage-dependent L-type calcium channel subunit alpha-1S [K04857]
* PRKCB (101150691): protein kinase [K19662; EC 2.7.11.13]
* CALML5 (101151113): calmodulin-like protein 5 [K02183]
* ITPR1 (101151145): inositol 1,4,5-trisphosphate receptor type 1 isoform X1 [K04958]
* PRKACG (101151469): cAMP-dependent protein kinase catalytic subunit gamma [K04345; EC 2.7.11.11]
* CALML3 (101151475): calmodulin-like protein 3 [K02183]
* ITPR2 (101151502): inositol 1,4,5-trisphosphate receptor type 2 [K04959]
* MAPK9 (101152026): mitogen-activated protein kinase 9 isoform X1 [K04440; EC 2.7.11.24]
* MAPK14 (101152640): mitogen-activated protein kinase 14 isoform X1 [K04441; EC 2.7.11.24]
* MAP3K4 (101152649): mitogen-activated protein kinase kinase kinase 4 isoform X1 [K04428; EC 2.7.11.25]
* EGR1 (101153225): early growth response protein 1 [K09203]
* SRC (101153251): proto-oncogene tyrosine-protein kinase Src [K05704; EC 2.7.10.2]
* CAMK2A (101153594): calcium/calmodulin-dependent protein kinase type II subunit alpha isoform X1 [K04515; EC 2.7.11.17]
* PLCB1 (101153613): 1-phosphatidylinositol 4,5-bisphosphate phosphodiesterase beta-1 isoform X1 [K05858; EC 3.1.4.11]
* 101153927: cyclic AMP-dependent transcription factor ATF-4 [K04374]
* 101154090: dual specificity mitogen-activated protein kinase kinase 4 [K04430; EC 2.7.12.2]
* PLCB4 (101154323): 1-phosphatidylinositol 4,5-bisphosphate phosphodiesterase beta-4 [K05858; EC 3.1.4.11]
* GNAS (109023045): guanine nucleotide-binding protein G(s) subunit alpha isoform X10 [K04632]
* LHB (109024066): lutropin subunit beta precursor [K08521]
* PLA2G4D (109025233): cytosolic phospholipase A2 delta [K16342; EC 3.1.1.4]
* PLA2G4B (129527107): LOW QUALITY PROTEIN: cytosolic phospholipase A2 beta [K16342; EC 3.1.1.4]
* CALM3 (129528583): calmodulin-3 [K02183]
* PRKACA (129528907): cAMP-dependent protein kinase catalytic subunit alpha isoform X1 [K04345; EC 2.7.11.11]
* 129529226: cytosolic phospholipase A2 beta isoform X1 [K16342; EC 3.1.1.4]
* 129531713: guanine nucleotide-binding protein subunit alpha-11 [K04635]
* 129531982: cytosolic phospholipase A2 beta-like isoform X1 [K16342; EC 3.1.1.4]
* 129532042: cytosolic phospholipase A2 beta [K16342; EC 3.1.1.4]
* CALML6 (129532589): calmodulin-like protein 6 isoform X1 [K02183]
* 129534588: cytosolic phospholipase A2 beta-like isoform X1 [K16342; EC 3.1.1.4]
* 134758744: cytosolic phospholipase A2 beta-like [K16342; EC 3.1.1.4]

Compounds on the reference map, across all species:
Calcium cation; Diacylglycerol; Arachidonate; Phosphatidate; 3',5'-Cyclic AMP; D-myo-Inositol 1,4,5-trisphosphate

This pathway is GnRH signaling pathway - Gorilla gorilla gorilla (western lowland gorilla).
KEGG pathway ggo04912
Class: Organismal Systems > Endocrine system

Gonadotropin-releasing hormone (GnRH) secretion from the hypothalamus acts upon its receptor in the anterior pituitary to regulate the production and release of the gonadotropins, LH and FSH. The GnRHR is coupled to Gq/11 proteins to activate phospholipase C which transmits its signal to diacylglycerol (DAG) and inositol 1,4,5-trisphosphate (IP3). DAG activates the intracellular protein kinase C (PKC) pathway and IP3 stimulates release of intracellular calcium. In addition to the classical Gq/11, coupling of Gs is occasionally observed in a cell-specific fashion. Signaling downstream of protein kinase C (PKC) leads to transactivation of the epidermal growth factor (EGF) receptor and activation of mitogen-activated protein kinases (MAPKs), including extracellular-signal-regulated kinase (ERK), Jun N-terminal kinase (JNK) and p38 MAPK. Active MAPKs translocate to the nucleus, resulting in activation of transcription factors and rapid induction of early genes.

Related pathways:
* MAPK signaling pathway; Calcium signaling pathway; cAMP signaling pathway; Cytokine-cytokine receptor interaction; Neuroactive ligand-receptor interaction
